CRISPR-Cas system in Candidatus Sumerlaea chitinivorans

Genome GCA_003290465.1 (Other_Bacteria); 7 of 46 orthologous groups present.

- Cas3, CRISPR-Cas type I system-associated endonuclease/helicase Cas3 (COG1203): BRCON_2350 (AXA37126.1, 769 aa)
- Cas2, CRISPR/Cas system-associated endoribonuclease Cas2 (COG1343): BRCON_2344 (AXA37120.1, 96 aa)
- Cas4, CRISPR/Cas system-associated exonuclease Cas4, RecB family (COG1468): BRCON_2346 (AXA37122.1, 231 aa)
- Cas1, CRISPR-Cas system-associated integrase Cas1 (COG1518): BRCON_2345 (AXA37121.1, 343 aa), BRCON_2352 (AXA37128.1, 318 aa)
- Cas9, CRISPR-Cas system type-II protein Cas9 (COG3513): BRCON_2351 (AXA37127.1, 1012 aa)
- Cas7, CRISPR-Cas system type I effector complex subunit Cas7,  RAMP superfamily (COG3649): BRCON_2347 (AXA37123.1, 300 aa)
- Cas8c, CRISPR-Cas system type I-C effector complex large subunit Cas8c (COG5941): BRCON_2348 (AXA37124.1, 643 aa)
Not found in this genome: Csm5 (COG1332), Cmr4 (COG1336), Csm3 (COG1337), Cas10 (COG1353), Cmr1 (COG1367), Csm2 (COG1421), Csx1 (COG1517), Csm4 (COG1567), Cas6 (COG1583), Cmr6 (COG1604), Cas5 (COG1688), Cmr3 (COG1769), Cas7 (COG1857), Cas3 (COG2254), Cmr5 (COG3337), Csa3 (COG3415), Csm6 (COG4006), Cas4 (COG4343), Cas6a (COG5551), Cas10d (COG5930), Cas12a (COG5931), Cas3f (COG5932), Cas5f (COG5933), Cas6e (COG5934), Cas6f (COG5935), Cas7f (COG5936), Cas8a4 (COG5937), Cas8b1 (COG5938), Cas8b2 (COG5939), Cas8b3 (COG5940), Cas8e (COG5942), Cas8f (COG5943), Cas8g1 (COG5944), Csb1gr7 (COG5945), Csb5gr5 (COG5946), Csc1gr5 (COG5947), Csc2gr7 (COG5948), Cse2gr11 (COG5949), Csx10gr5 (COG5950)
